FMN biosynthesis in Consotaella salsifontis

Class: Cofactor biosynthesis. Proteins placed by automatic annotation (unreviewed entries).

Sub-pathway: FMN from riboflavin (ATP route)
Step 1 of 1: riboflavin kinase (EC 2.7.1.26); FAD synthase (EC 2.7.7.2). Genes: SAMN05428963_104254 (A0A1T4Q0D3)
  riboflavin + ATP = FMN + ADP + H(+) [RHEA:14357]
  FMN + ATP + H(+) = FAD + diphosphate [RHEA:17237]
